Protein translocation > chloroplast > inner envelope Sec2 post-import insertion system
Eragrostis curvula, MapMan bin assignment (PLAZA 5.0)

Identifier: 23.1.4
Parent bin: Protein translocation > chloroplast
Child terms with annotated genes: Protein translocation > chloroplast > inner envelope Sec2 post-import insertion system > component SecA2 (1); Protein translocation > chloroplast > inner envelope Sec2 post-import insertion system > component SecY2 (1); Protein translocation > chloroplast > inner envelope Sec2 post-import insertion system > component SecE2 (1)

Protein translocation > chloroplast > inner envelope Sec2 post-import insertion system > component SecA2 (1):
EJB05_28810

Protein translocation > chloroplast > inner envelope Sec2 post-import insertion system > component SecY2 (1):
EJB05_35421

Protein translocation > chloroplast > inner envelope Sec2 post-import insertion system > component SecE2 (1):
EJB05_43267
